A KEGG organism pathway
Organism: Candidatus Methanogranum gryphiswaldense (Prokaryotes > Archaea > Thermoplasmatota > Methanogranum)
The steps and any description are KEGG's general ones. This genome's genes are matched to them by orthology.

Reactions:
* L-Glutamate => L-Glutamyl 5-phosphate. ATP + L-Glutamate <=> ADP + L-Glutamyl 5-phosphate (R00239, EC 2.7.2.11). Catalysed by glutamate 5-kinase: proB (KRP56_07530).
* L-Glutamyl 5-phosphate => L-Glutamate 5-semialdehyde. L-Glutamate 5-semialdehyde + Orthophosphate + NADP+ <=> L-Glutamyl 5-phosphate + NADPH + H+ (R03313, EC 1.2.1.41). Catalysed by glutamate-5-semialdehyde dehydrogenase: KRP56_07535.

Name of this pathway: Carbapenem biosynthesis - Candidatus Methanogranum gryphiswaldense
KEGG pathway meuz00332
Class: Metabolism > Biosynthesis of other secondary metabolites
